One subsystem of phaeogem Fistulifera solaris, a genome-scale metabolic model of Fistulifera solaris: 3 reactions and 4 genes.

- formaldehyde + a tetrahydrofolate => a 5,10-methylenetetrahydrofolate + H2O in the cytosol. formaldehyde thf binding, no gene assigned.
- a 5,10-methylenetetrahydrofolate + NADP+ <=> a 5,10-methenyltetrahydrofolate + NADPH in the cytosol. methylenetetrahydrofolate dehydrogenase (NADP+) / methenyltetrahydrofolate cyclohydrolase / formyltetrahydrofolate synthetase, encoded by (FisN_13Lh315 and FisN_13Hh315) or (FisN_13Lh235 and FisN_13Hh235).
- a 5,10-methenyltetrahydrofolate + H2O <=> an N10-formyltetrahydrofolate + H+ in the cytosol. methylenetetrahydrofolate dehydrogenase (NADP+) / methenyltetrahydrofolate cyclohydrolase / formyltetrahydrofolate synthetase, encoded by (FisN_13Lh315 and FisN_13Hh315) or (FisN_13Lh235 and FisN_13Hh235).

Genes: FisN_13Lh315, FisN_13Hh315, FisN_13Lh235, FisN_13Hh235

Subsystem: formaldehyde oxidation VII (THF pathway)